Ergothioneine biosynthesis in Blastococcus haudaquaticus

Class: Amino-acid biosynthesis. Proteins placed by automatic annotation (unreviewed entries).

Member: hercynylcysteine S-oxide lyase (EC 4.4.1.36). Genes: egtE (SAMN06272739_2360, A0A286GY73)
  S-(hercyn-2-yl)-L-cysteine S-oxide + AH2 + H(+) = ergothioneine + pyruvate + A + NH4(+) [RHEA:42688]
